A KEGG organism pathway
Organism: Scandinavium goeteborgense (Prokaryotes > Bacteria > Enterobacteria > Scandinavium)
The steps and any description are KEGG's general ones. This genome's genes are matched to them by orthology.

[Reactions]
di-trans,poly-cis-Undecaprenyl diphosphate => di-trans,poly-cis-Undecaprenyl phosphate. di-trans,poly-cis-Undecaprenyl diphosphate + H2O <=> di-trans,poly-cis-Undecaprenyl phosphate + Orthophosphate (R05627, EC 3.6.1.27). Catalysed by undecaprenyl-diphosphatase: bacA (A8O29_003895); undecaprenyl-diphosphatase: ybjG (A8O29_015385).
D-Alanine + (DAG)1 (Glc)2 (GlcNAc)1 (Gro)2 (*)1 (P)2 => (Ala)1 (DAG)1 (Glc)2 (GlcNAc)1 (Gro)2 (*)1 (P)2. ATP + D-Alanine + G13185 <=> AMP + Diphosphate + G13186 (R12812, EC 6.1.1.13). Catalysed by D-alanine--poly(phosphoribitol) ligase subunit 1: A8O29_014085; membrane protein involved in D-alanine export: A8O29_014090; D-alanine transfer protein: A8O29_014095; D-alanine--poly(phosphoribitol) ligase subunit 2: A8O29_014080.
D-Alanine + (DAG)1 (Gal)2 (Glc)1 (Gro)2 (*)1 (P)2 => (Ala)1 (DAG)1 (Gal)2 (Glc)1 (Gro)2 (*)1 (P)2. ATP + D-Alanine + G13192 <=> AMP + Diphosphate + G13193 (R12904, EC 6.1.1.13). Catalysed by D-alanine--poly(phosphoribitol) ligase subunit 1: A8O29_014085; membrane protein involved in D-alanine export: A8O29_014090; D-alanine transfer protein: A8O29_014095; D-alanine--poly(phosphoribitol) ligase subunit 2: A8O29_014080.
UDP-N-acetyl-D-glucosamine + di-trans,poly-cis-Undecaprenyl phosphate => N-Acetyl-alpha-D-glucosaminyl-diphospho-ditrans,octacis-undecaprenol. UDP-N-acetyl-D-glucosamine + di-trans,poly-cis-Undecaprenyl phosphate <=> N-Acetyl-alpha-D-glucosaminyl-diphospho-ditrans,octacis-undecaprenol + UMP (R12859, EC 2.7.8.33). Catalysed by UDP-GlcNAc:undecaprenyl-phosphate/decaprenyl-phosphate GlcNAc-1-phosphate transferase: wecA (A8O29_021805).
D-Alanine + alpha-Glycosylated WTA => (Ala)1 (Glc)1 (GlcNAc)1 (Gro)2 (ManNAc)1 (*)1 (P)2 (PP-Und)1. ATP + D-Alanine + alpha-Glycosylated WTA <=> AMP + Diphosphate + G13180 (R12863, EC 6.1.1.13). Catalysed by D-alanine--poly(phosphoribitol) ligase subunit 1: A8O29_014085; membrane protein involved in D-alanine export: A8O29_014090; D-alanine transfer protein: A8O29_014095; D-alanine--poly(phosphoribitol) ligase subunit 2: A8O29_014080.
D-Alanine + beta-Glycosylated WTA => (Ala)1 (Glc)1 (GlcNAc)1 (Gro)1 (ManNAc)1 (Rib-ol)2 (*)1 (P)3 (PP-Und)1. ATP + D-Alanine + beta-Glycosylated WTA <=> AMP + Diphosphate + G13171 (R12867, EC 6.1.1.13). Catalysed by D-alanine--poly(phosphoribitol) ligase subunit 1: A8O29_014085; membrane protein involved in D-alanine export: A8O29_014090; D-alanine transfer protein: A8O29_014095; D-alanine--poly(phosphoribitol) ligase subunit 2: A8O29_014080.
D-Alanine + alpha-O-GlcNAcylated WTA => (Ala)1 (GlcNAc)2 (Gro)2 (ManNAc)1 (Rib-ol)1 (*)1 (P)3 (PP-Und)1. ATP + D-Alanine + alpha-O-GlcNAcylated WTA <=> AMP + Diphosphate + G13175 (R12871, EC 6.1.1.13). Catalysed by D-alanine--poly(phosphoribitol) ligase subunit 1: A8O29_014085; membrane protein involved in D-alanine export: A8O29_014090; D-alanine transfer protein: A8O29_014095; D-alanine--poly(phosphoribitol) ligase subunit 2: A8O29_014080.
D-Alanine + beta-O-GlcNAcylated WTA => (Ala)1 (GlcNAc)2 (Gro)2 (ManNAc)1 (Rib-ol)1 (*)1 (P)3 (PP-Und)1. ATP + D-Alanine + beta-O-GlcNAcylated WTA <=> AMP + Diphosphate + G13177 (R12873, EC 6.1.1.13). Catalysed by D-alanine--poly(phosphoribitol) ligase subunit 1: A8O29_014085; membrane protein involved in D-alanine export: A8O29_014090; D-alanine transfer protein: A8O29_014095; D-alanine--poly(phosphoribitol) ligase subunit 2: A8O29_014080.
D-Alanine + (GlcNAc)2 (Gro)2 (ManNAc)1 (Rib-ol)1 (*)1 (P)3 (PP-Und)1 => (Ala)1 (GlcNAc)2 (Gro)2 (ManNAc)1 (Rib-ol)1 (*)1 (P)3 (PP-Und)1. ATP + D-Alanine + G13178 <=> AMP + Diphosphate + G13179 (R12875, EC 6.1.1.13). Catalysed by D-alanine--poly(phosphoribitol) ligase subunit 1: A8O29_014085; membrane protein involved in D-alanine export: A8O29_014090; D-alanine transfer protein: A8O29_014095; D-alanine--poly(phosphoribitol) ligase subunit 2: A8O29_014080.

Name of this pathway: Teichoic acid biosynthesis - Scandinavium goeteborgense
KEGG pathway sgoe00552
Class: Metabolism > Glycan biosynthesis and metabolism
